One subsystem of EMBL GEMs Halomonas ilicicola DSM 19980, a genome-scale metabolic model of Halomonas ilicicola DSM 19980: 7 reactions and 5 genes.
The model file names no subsystems; reactions are grouped by the subsystem or pathway that their identifiers have in BiGG, VMH, KEGG or MetaCyc, so a group may be only a fragment of its pathway.

1. 4 hydroxyphenylacetate 3 monooxygenase FADH2, EC 1.14.14.9
   FADH2 + O2 + 4-Hydroxyphenylacetate => FAD + H2O + 3-4-Dihydroxyphenylacetate  (cytosol)
   Genes: WP_072822850.1

2. 3 4 dihydroxyphenylacetate 2 3 dioxygenase, EC 1.13.11.15
   O2 + 3-4-Dihydroxyphenylacetate => H+ + 2-Hydroxy-5-carboxymethylmuconate-Semialdehyde  (cytosol)
   Genes: WP_072823417.1

3. 4 carboxy 2 hydroxymuconate 6 semialdehyde dehydrogenase, EC 1.2.1.60
   H2O + NAD+ + 2-Hydroxy-5-carboxymethylmuconate-Semialdehyde => 2 H+ + NADH + 5-Carboxymethyl-2-hydroxymuconate  (cytosol)

4. 4 hydroxyphenylacetate 3 monooxygenase nadh, EC 1.14.14.9
   H+ + NADH + O2 + 4-Hydroxyphenylacetate => H2O + NAD+ + 3-4-Dihydroxyphenylacetate  (cytosol)
   Genes: WP_072820761.1 or WP_072822850.1

5. 5 carboxy 2 oxohept 3 enedioate decarboxylation
   H+ + 5-Carboxy-2-oxohept-3-enedioate => CO2 + 2-Hydroxyhepta-2-4-dienedioate  (cytosol)
   Genes: WP_072822321.1 or WP_072825258.1

6. 2hh24dd hydratase
   H2O + 2-Hydroxyhepta-2-4-dienedioate => 4-Hydroxy-2-ketopimelate  (cytosol)

7. 4h2kpi Lyase, EC 4.1.2.52
   4-Hydroxy-2-ketopimelate => Pyruvate + Succinic semialdehyde  (cytosol)

Subsystem: 4 hydroxyphenylacetate catabolism